Protein biosynthesis > translation elongation > eEF2 mRNA-translocation factor activity
Marchantia polymorpha, MapMan bin assignment (PLAZA 5.0)

Identifier: 17.5.2
Parent bin: Protein biosynthesis > translation elongation
Child terms with annotated genes: Protein biosynthesis > translation elongation > eEF2 mRNA-translocation factor activity > mRNA-translocation factor (eEF2) (2); Protein biosynthesis > translation elongation > eEF2 mRNA-translocation factor activity > regulatory eEF2 diphthamide-modification (7)

Protein biosynthesis > translation elongation > eEF2 mRNA-translocation factor activity > mRNA-translocation factor (eEF2) (2):
- Mapoly0055s0029
- Mapoly0055s0033

Protein biosynthesis > translation elongation > eEF2 mRNA-translocation factor activity > regulatory eEF2 diphthamide-modification (7):
Mapoly0002s0072 Mapoly0016s0025 Mapoly0027s0008 Mapoly0027s0145 Mapoly0065s0036 Mapoly0103s0014 Mapoly0107s0028
